Organism: Homo sapiens
Evidence: text mining, prediction, high-throughput screens or automatic expansion of pathway diagrams; not curated as such by hand

Text-mined or predicted regulation:
EGR1 (Early growth response protein 1) regulates transcription of [this gene product] [PAZAR, DoRothEA confidence D; PMID 20690147]
MAFB (Transcription factor MafB) induces transcription of [this gene product] [ExTRI; PMID 11842109]
MAFG (Transcription factor MafG) induces transcription of [this gene product] [ExTRI; PMID 15574414]
MYOD1 (Myoblast determination protein 1) induces transcription of [this gene product] [ExTRI; PMID 14521912]
NFE2L2 (Nuclear factor erythroid 2-related factor 2) induces transcription of [this gene product] [ExTRI; PMID 15574414]
NFKB1 (Nuclear factor NF-kappa-B p105 subunit) induces transcription of [this gene product] [ExTRI; PMID 14688382]
NFKB1 complex induces transcription of [this gene product] [ExTRI; PMID 14688382]
NFKB1+NFKB2 complex induces transcription of [this gene product] [ExTRI; PMID 14688382]
NFKB1+REL complex induces transcription of [this gene product] [ExTRI; PMID 14688382]
NFKB1+RELA complex induces transcription of [this gene product] [ExTRI; PMID 14688382]
NFKB1+RELB complex induces transcription of [this gene product] [ExTRI; PMID 14688382]
NFKB2 complex induces transcription of [this gene product] [ExTRI; PMID 14688382]
NFKB2+REL complex induces transcription of [this gene product] [ExTRI; PMID 14688382]
NFKB2+RELA complex induces transcription of [this gene product] [ExTRI; PMID 14688382]
NFKB2+RELB complex induces transcription of [this gene product] [ExTRI; PMID 14688382]
REL complex induces transcription of [this gene product] [ExTRI; PMID 14688382]
RELA complex induces transcription of [this gene product] [ExTRI; PMID 14688382]
RELA (Transcription factor p65) induces transcription of [this gene product] [ExTRI; PMID 14688382]
RELA+RELB complex induces transcription of [this gene product] [ExTRI; PMID 14688382]
RELB complex induces transcription of [this gene product] [ExTRI; PMID 14688382]
REL+RELA complex induces transcription of [this gene product] [ExTRI; PMID 14688382]
REL+RELB complex induces transcription of [this gene product] [ExTRI; PMID 14688382]
Transcription factors without a cited paper, each regulates transcription of [this gene product]: CEBPA [ARACNe-GTEx, PAZAR, DoRothEA confidence D]; CTCF, E2F1, EPAS1, ESR1, FOXA1, GATA2, HNF4A, RUNX1, SOX2, STAT1, TAL1, TFAP2C, VDR [PAZAR, DoRothEA confidence D]

Target: MAF
Identifier: O75444
Protein name: Transcription factor Maf